# Cytoskeleton organisation > microfilament network > actin organisation > regulatory protein (WALLIN)

Organism: Beta vulgaris subsp. vulgaris
Source: MapMan bin assignment (MapMan store resource 534)

Genes assigned to this bin (1):
- bv4_095090_knhe

Identifier: 20.2.3.3
Parent bin: Cytoskeleton organisation > microfilament network > actin organisation
